Complex: Predicted complex IQGAP2-LY6G5B
Organism: Homo sapiens
Complex Portal accession: CPX-25302

Components:
IQGAP2 (Ras GTPase-activating-like protein IQGAP2, UniProt Q13576)
LY6G5B (Lymphocyte antigen 6 complex locus protein G5b, UniProt Q8NDX9)

hu.MAP: huMAP3_12336.1
Evidence: machine learning method evidence used in automatic assertion (ECO:0008004)